Photobacterium_phosphoreum_MAG_02__testmultiplegenomes_RAST_fbamodel_SEED_model (TheMEMOLab/SalmonMicrobialGenomeAtlas_SMGA): Glyoxylate and dicarboxylate metabolism
Organism: Photobacterium phosphoreum
10 reactions and 15 genes.
The model file names no subsystems; reactions are grouped by the subsystem or pathway that their identifiers have in BiGG, VMH, KEGG or MetaCyc, so a group may be only a fragment of its pathway.

1. isocitrate glyoxylate lyase succinate forming (rxn00336_c0), EC 4.1.3.1
   Isocitrate => Succinate + Glyoxalate  (cytosol_0)
   Genes: Photobacterium_phosphoreum_MAG_02__testmultiplegenomes.RAST.CDS.613

2. Glycolate:NADP+ oxidoreductase (rxn00324_c0), EC 1.1.1.26, 1.1.1.79
   NADPH + Glyoxalate + H+ => NADP + Glycolate  (cytosol_0)
   Genes: Photobacterium_phosphoreum_MAG_02__testmultiplegenomes.RAST.CDS.3270

3. 4 hydroxy 2 oxoglutarate glyoxylate lyase pyruvate forming (rxn00328_c0), EC 4.1.3.16, 4.1.3.42
   4-Hydroxy-2-oxoglutarate <=> Pyruvate + Glyoxalate  (cytosol_0)
   Genes: Photobacterium_phosphoreum_MAG_02__testmultiplegenomes.RAST.CDS.4156 and Photobacterium_phosphoreum_MAG_02__testmultiplegenomes.RAST.CDS.4156

4. hydrogen-peroxide:hydrogen-peroxide oxidoreductase (rxn00006_c0), EC 1.11.1.21, 1.11.1.6
   2 H2O + O2 => 2 H2O2  (cytosol_0)
   Genes: Photobacterium_phosphoreum_MAG_02__testmultiplegenomes.RAST.CDS.3313 or Photobacterium_phosphoreum_MAG_02__testmultiplegenomes.RAST.CDS.1159

5. Glycerate NAD plus oxidoreductase (rxn01280_c0), EC 1.1.1.60
   NAD + Glycerate <=> NADH + H+ + Tartronate semialdehyde  (cytosol_0)
   Genes: Photobacterium_phosphoreum_MAG_02__testmultiplegenomes.RAST.CDS.3065

6. Glycerate NADP plus oxidoreductase (rxn01281_c0), EC 1.1.1.60
   NADP + Glycerate <=> NADPH + H+ + Tartronate semialdehyde  (cytosol_0)
   Genes: Photobacterium_phosphoreum_MAG_02__testmultiplegenomes.RAST.CDS.3065

7. 3 Hydroxybutanoyl CoA NADP plus oxidoreductase (rxn01453_c0), EC 1.1.1.36
   NADP + (R)-3-Hydroxybutanoyl-CoA <=> NADPH + H+ + Acetoacetyl-CoA  (cytosol_0)
   Genes: Photobacterium_phosphoreum_MAG_02__testmultiplegenomes.RAST.CDS.3975

8. 10-Formyltetrahydrofolate amidohydrolase (rxn00691_c0), EC 3.5.1.10
   H2O + 10-Formyltetrahydrofolate => Formate + H+ + Tetrahydrofolate  (cytosol_0)
   Genes: Photobacterium_phosphoreum_MAG_02__testmultiplegenomes.RAST.CDS.1556

9. Formate:NAD+ oxidoreductase (rxn00371_c0), EC 1.17.1.9, 1.2.1.2
   NAD + Formate => NADH + CO2  (cytosol_0)
   Genes: (Photobacterium_phosphoreum_MAG_02__testmultiplegenomes.RAST.CDS.4009 or Photobacterium_phosphoreum_MAG_02__testmultiplegenomes.RAST.CDS.2446) or (Photobacterium_phosphoreum_MAG_02__testmultiplegenomes.RAST.CDS.2449 or Photobacterium_phosphoreum_MAG_02__testmultiplegenomes.RAST.CDS.2448) or Photobacterium_phosphoreum_MAG_02__testmultiplegenomes.RAST.CDS.2447

10. 2-Phosphoglycolate phosphohydrolase (rxn00980_c0), EC 3.1.3.18
   H2O + 2-Phosphoglycolate => Phosphate + Glycolate  (cytosol_0)
   Genes: Photobacterium_phosphoreum_MAG_02__testmultiplegenomes.RAST.CDS.3387 or Photobacterium_phosphoreum_MAG_02__testmultiplegenomes.RAST.CDS.819

Genes: Photobacterium_phosphoreum_MAG_02__testmultiplegenomes.RAST.CDS.613, Photobacterium_phosphoreum_MAG_02__testmultiplegenomes.RAST.CDS.3270, Photobacterium_phosphoreum_MAG_02__testmultiplegenomes.RAST.CDS.3313, Photobacterium_phosphoreum_MAG_02__testmultiplegenomes.RAST.CDS.1159, Photobacterium_phosphoreum_MAG_02__testmultiplegenomes.RAST.CDS.4009, Photobacterium_phosphoreum_MAG_02__testmultiplegenomes.RAST.CDS.2446, Photobacterium_phosphoreum_MAG_02__testmultiplegenomes.RAST.CDS.2449, Photobacterium_phosphoreum_MAG_02__testmultiplegenomes.RAST.CDS.2448, Photobacterium_phosphoreum_MAG_02__testmultiplegenomes.RAST.CDS.2447, Photobacterium_phosphoreum_MAG_02__testmultiplegenomes.RAST.CDS.3065, Photobacterium_phosphoreum_MAG_02__testmultiplegenomes.RAST.CDS.3975, Photobacterium_phosphoreum_MAG_02__testmultiplegenomes.RAST.CDS.4156, Photobacterium_phosphoreum_MAG_02__testmultiplegenomes.RAST.CDS.1556, Photobacterium_phosphoreum_MAG_02__testmultiplegenomes.RAST.CDS.3387, Photobacterium_phosphoreum_MAG_02__testmultiplegenomes.RAST.CDS.819